Purine metabolism - Polaribacter huanghezhanensis
KEGG pathway phg00230
Organism: Polaribacter huanghezhanensis (Prokaryotes > Bacteria > Bacteroidota > Polaribacter)
The steps and any description are KEGG's general ones. This genome's genes are matched to them by orthology.
Class: Metabolism > Nucleotide metabolism

[De novo purine biosynthesis, PRPP + glutamine => IMP (module M00048, complete in this genome)]
1. 5-Phospho-alpha-D-ribose 1-diphosphate + L-Glutamine => 5-Phosphoribosylamine. 5-Phosphoribosylamine + Diphosphate + L-Glutamate <=> L-Glutamine + 5-Phospho-alpha-D-ribose 1-diphosphate + H2O (R01072, EC 2.4.2.14). Catalysed by amidophosphoribosyltransferase: purF_2 (KCTC32516_00698).
2. 5-Phosphoribosylamine => 5'-Phosphoribosylglycinamide. ATP + 5-Phosphoribosylamine + Glycine <=> ADP + Orthophosphate + 5'-Phosphoribosylglycinamide (R04144, EC 6.3.4.13). Catalysed by phosphoribosylamine---glycine ligase: purD (KCTC32516_00900).
3. 5'-Phosphoribosylglycinamide => 5'-Phosphoribosyl-N-formylglycinamide. 10-Formyltetrahydrofolate + 5'-Phosphoribosylglycinamide <=> Tetrahydrofolate + 5'-Phosphoribosyl-N-formylglycinamide (R04325, EC 2.1.2.2). Catalysed by phosphoribosylglycinamide formyltransferase 1: purN (KCTC32516_00644).
4. 5'-Phosphoribosyl-N-formylglycinamide => 2-(Formamido)-N1-(5'-phosphoribosyl)acetamidine. ATP + 5'-Phosphoribosyl-N-formylglycinamide + L-Glutamine + H2O <=> ADP + Orthophosphate + 2-(Formamido)-N1-(5'-phosphoribosyl)acetamidine + L-Glutamate (R04463, EC 6.3.5.3). Catalysed by phosphoribosylformylglycinamidine synthase: purL (KCTC32516_02145).
5. 2-(Formamido)-N1-(5'-phosphoribosyl)acetamidine => Aminoimidazole ribotide. ATP + 2-(Formamido)-N1-(5'-phosphoribosyl)acetamidine <=> ADP + Orthophosphate + Aminoimidazole ribotide (R04208, EC 6.3.3.1). Catalysed by phosphoribosylformylglycinamidine cyclo-ligase: purM (KCTC32516_01416).
6. Aminoimidazole ribotide => 5-Carboxyamino-1-(5-phospho-D-ribosyl)imidazole. ATP + Aminoimidazole ribotide + HCO3- <=> ADP + Orthophosphate + 5-Carboxyamino-1-(5-phospho-D-ribosyl)imidazole (R07404, EC 6.3.4.18). Catalysed by 5-(carboxyamino)imidazole ribonucleotide synthase: purK (KCTC32516_01128).
7. 5-Carboxyamino-1-(5-phospho-D-ribosyl)imidazole <=> 1-(5-Phospho-D-ribosyl)-5-amino-4-imidazolecarboxylate (R07405, EC 5.4.99.18). Catalysed by 5-(carboxyamino)imidazole ribonucleotide mutase: purE (KCTC32516_01127).
8. 1-(5-Phospho-D-ribosyl)-5-amino-4-imidazolecarboxylate <=> 1-(5'-Phosphoribosyl)-5-amino-4-(N-succinocarboxamide)-imidazole. ATP + 1-(5-Phospho-D-ribosyl)-5-amino-4-imidazolecarboxylate + L-Aspartate <=> ADP + Orthophosphate + 1-(5'-Phosphoribosyl)-5-amino-4-(N-succinocarboxamide)-imidazole (R04591, EC 6.3.2.6). Catalysed by phosphoribosylaminoimidazole-succinocarboxamide synthase: purC (KCTC32516_01692).
9. 1-(5'-Phosphoribosyl)-5-amino-4-(N-succinocarboxamide)-imidazole <=> 1-(5'-Phosphoribosyl)-5-amino-4-imidazolecarboxamide. 1-(5'-Phosphoribosyl)-5-amino-4-(N-succinocarboxamide)-imidazole <=> Fumarate + 1-(5'-Phosphoribosyl)-5-amino-4-imidazolecarboxamide (R04559, EC 4.3.2.2). Catalysed by adenylosuccinate lyase: purB (KCTC32516_01728).
10. 1-(5'-Phosphoribosyl)-5-amino-4-imidazolecarboxamide => 1-(5'-Phosphoribosyl)-5-formamido-4-imidazolecarboxamide. 10-Formyltetrahydrofolate + 1-(5'-Phosphoribosyl)-5-amino-4-imidazolecarboxamide <=> Tetrahydrofolate + 1-(5'-Phosphoribosyl)-5-formamido-4-imidazolecarboxamide (R04560, EC 2.1.2.3). Catalysed by phosphoribosylaminoimidazolecarboxamide formyltransferase / IMP cyclohydrolase: purH (KCTC32516_00323).
11. 1-(5'-Phosphoribosyl)-5-formamido-4-imidazolecarboxamide <=> IMP. IMP + H2O <=> 1-(5'-Phosphoribosyl)-5-formamido-4-imidazolecarboxamide (R01127, EC 3.5.4.10). Catalysed by phosphoribosylaminoimidazolecarboxamide formyltransferase / IMP cyclohydrolase: purH.

[Guanine ribonucleotide biosynthesis, IMP => GDP,GTP (module M00050, complete in this genome)]
1. IMP => Xanthosine 5'-phosphate. IMP + NAD+ + H2O <=> Xanthosine 5'-phosphate + NADH + H+ (R01130, EC 1.1.1.205). Catalysed by IMP dehydrogenase: guaB_2 (KCTC32516_01917).
2. Xanthosine 5'-phosphate => GMP. ATP + Xanthosine 5'-phosphate + Ammonia <=> AMP + Diphosphate + GMP (R01230, EC 6.3.5.2). Catalysed by GMP synthase (glutamine-hydrolysing): guaA (KCTC32516_01489). Alternatively: ATP + Xanthosine 5'-phosphate + L-Glutamine + H2O <=> AMP + Diphosphate + GMP + L-Glutamate (R01231, EC 6.3.5.2). Catalysed by GMP synthase (glutamine-hydrolysing): guaA.
3. GMP <=> GDP. ATP + GMP <=> ADP + GDP (R00332, EC 2.7.4.8). Catalysed by guanylate kinase: gmk (KCTC32516_00494).
4. GDP <=> GTP. ATP + GDP <=> ADP + GTP (R00330, EC 2.7.4.6). Catalysed by nucleoside-diphosphate kinase: ndk (KCTC32516_01751).

[Adenine ribonucleotide biosynthesis, IMP => ADP,ATP (module M00049, complete in this genome)]
1. IMP => N6-(1,2-Dicarboxyethyl)-AMP. GTP + IMP + L-Aspartate <=> GDP + Orthophosphate + N6-(1,2-Dicarboxyethyl)-AMP (R01135, EC 6.3.4.4). Catalysed by adenylosuccinate synthase: purA (KCTC32516_01963).
2. N6-(1,2-Dicarboxyethyl)-AMP => AMP. N6-(1,2-Dicarboxyethyl)-AMP <=> Fumarate + AMP (R01083, EC 4.3.2.2). Catalysed by adenylosuccinate lyase: purB.
3. AMP <=> ADP. ATP + AMP <=> 2 ADP (R00127, EC 2.7.4.3). Catalysed by adenylate kinase: adk (KCTC32516_00297).
4. ADP <=> ATP. ATP + NDP <=> ADP + Nucleoside triphosphate (R00331, EC 2.7.4.6). Catalysed by nucleoside-diphosphate kinase: ndk.

[Deoxyribonucleotide biosynthesis, ADP/GDP/CDP/UDP => dATP/dGTP/dCTP/dUTP (module M00053, complete in this genome)]
1. ADP => dADP. dADP + Thioredoxin disulfide + H2O <=> Thioredoxin + ADP (R02017, EC 1.17.4.1). Catalysed by ribonucleoside-diphosphate reductase alpha chain: nrdZ (KCTC32516_01417), nrdA (KCTC32516_00736); ribonucleoside-diphosphate reductase beta chain: nrdB (KCTC32516_00737).
2. dADP <=> dATP. ATP + dADP <=> ADP + dATP (R01137, EC 2.7.4.6). Catalysed by nucleoside-diphosphate kinase: ndk.
3. New starting compound: GDP => dGDP. dGDP + Thioredoxin disulfide + H2O <=> GDP + Thioredoxin (R02019, EC 1.17.4.1). Catalysed by ribonucleoside-diphosphate reductase alpha chain: nrdZ, nrdA; ribonucleoside-diphosphate reductase beta chain: nrdB.
4. dGDP <=> dGTP. ATP + dGDP <=> ADP + dGTP (R01857, EC 2.7.4.6). Catalysed by nucleoside-diphosphate kinase: ndk.
5. New starting compound: CDP => dCDP. dCDP + Thioredoxin disulfide + H2O <=> Thioredoxin + CDP (R02024, EC 1.17.4.1). Catalysed by ribonucleoside-diphosphate reductase alpha chain: nrdZ, nrdA; ribonucleoside-diphosphate reductase beta chain: nrdB.
6. dCDP => dCTP. ATP + dCDP <=> ADP + dCTP (R02326, EC 2.7.4.6). Catalysed by nucleoside-diphosphate kinase: ndk.
7. New starting compound: UDP => dUDP. dUDP + Thioredoxin disulfide + H2O <=> Thioredoxin + UDP (R02018, EC 1.17.4.1). Catalysed by ribonucleoside-diphosphate reductase alpha chain: nrdZ, nrdA; ribonucleoside-diphosphate reductase beta chain: nrdB.
8. dUDP => dUTP. ATP + dUDP <=> ADP + dUTP (R02331, EC 2.7.4.6). Catalysed by nucleoside-diphosphate kinase: ndk.

[Guanine ribonucleotide degradation, GMP => Urate (module M00959, complete in this genome)]
1. GMP => Guanosine. GMP + H2O <=> Guanosine + Orthophosphate (R01227, EC 3.1.3.5). Catalysed by 5'-nucleotidase: yfkN_2 (KCTC32516_02423); 5'/3'-nucleotidase: surE (KCTC32516_01342); 5'-nucleotidase / UDP-sugar diphosphatase: yfkN_1 (KCTC32516_01913).
2. Guanosine <=> Guanine. Guanosine + Orthophosphate <=> Guanine + alpha-D-Ribose 1-phosphate (R02147, EC 2.4.2.1). Catalysed by purine-nucleoside phosphorylase: punA (KCTC32516_01160); purine-nucleoside phosphorylase: deoD (KCTC32516_01565).
3. Guanine => Xanthine. Guanine + H2O <=> Xanthine + Ammonia (R01676, EC 3.5.4.3). Catalysed by guanine deaminase: guaD (KCTC32516_02039).
4. Xanthine => Urate. Xanthine + NAD+ + H2O <=> Urate + NADH + H+ (R02103, EC 1.17.1.4). Catalysed by xanthine dehydrogenase small subunit: hcrC (KCTC32516_02040); xanthine dehydrogenase large subunit: xdhA (KCTC32516_02041).

[Adenine ribonucleotide degradation, AMP => Urate (module M00958, partly present)]
1. AMP => IMP. Reaction R00181. No gene is listed for this step.
2. IMP => Inosine. IMP + H2O <=> Inosine + Orthophosphate (R01126, EC 3.1.3.5). Catalysed by 5'-nucleotidase: yfkN_2; 5'/3'-nucleotidase: surE; 5'-nucleotidase / UDP-sugar diphosphatase: yfkN_1.
3. From the substrate of step 1: AMP => Adenosine. AMP + H2O <=> Adenosine + Orthophosphate (R00183, EC 3.1.3.5). Catalysed by 5'-nucleotidase: yfkN_2; 5'/3'-nucleotidase: surE; 5'-nucleotidase / UDP-sugar diphosphatase: yfkN_1.
4. Adenosine => Inosine. Reaction R01560. No gene is listed for this step.
5. Inosine <=> Hypoxanthine. Inosine + Orthophosphate <=> Hypoxanthine + alpha-D-Ribose 1-phosphate (R01863, EC 2.4.2.1). Catalysed by purine-nucleoside phosphorylase: punA; purine-nucleoside phosphorylase: deoD.
6. Hypoxanthine => Xanthine. Hypoxanthine + NAD+ + H2O <=> Xanthine + NADH + H+ (R01768, EC 1.17.1.4). Catalysed by xanthine dehydrogenase small subunit: hcrC; xanthine dehydrogenase large subunit: xdhA.
7. Xanthine => Urate. Reaction R02103 (hcrC, xdhA), as in step 4 of module M00959.

[Further reactions]
  D-Ribose 5-phosphate => 5-Phospho-alpha-D-ribose 1-diphosphate. ATP + D-Ribose 5-phosphate <=> AMP + 5-Phospho-alpha-D-ribose 1-diphosphate (R01049, EC 2.7.6.1). Catalysed by ribose-phosphate pyrophosphokinase: prs (KCTC32516_00525).
  Adenine => Hypoxanthine. Adenine + H2O <=> Hypoxanthine + Ammonia (R01244, EC 3.5.4.2). Catalysed by adenine deaminase: ade (KCTC32516_01324).
  Hypoxanthine => IMP. IMP + Diphosphate <=> Hypoxanthine + 5-Phospho-alpha-D-ribose 1-diphosphate (R01132, EC 2.4.2.8). Catalysed by hypoxanthine phosphoribosyltransferase: hpt (KCTC32516_00296).
  Adenine <=> Deoxyadenosine. Deoxyadenosine + Orthophosphate <=> Adenine + 2-Deoxy-D-ribose 1-phosphate (R02557, EC 2.4.2.1). Catalysed by purine-nucleoside phosphorylase: punA; purine-nucleoside phosphorylase: deoD.
  Deoxyadenosine => dAMP. ATP + Deoxyadenosine <=> ADP + dAMP (R02089, EC 2.7.1.76). Catalysed by deoxyadenosine/deoxycytidine kinase: dck (KCTC32516_01208).
  dAMP <=> dADP. ATP + dAMP <=> ADP + dADP (R01547, EC 2.7.4.3). Catalysed by adenylate kinase: adk.
  dAMP <=> Deoxyadenosine. dAMP + H2O <=> Deoxyadenosine + Orthophosphate (R02088, EC 3.1.3.5). Catalysed by 5'-nucleotidase: yfkN_2; 5'/3'-nucleotidase: surE; 5'-nucleotidase / UDP-sugar diphosphatase: yfkN_1.
  Deoxyinosine <=> Hypoxanthine. Deoxyinosine + Orthophosphate <=> Hypoxanthine + 2-Deoxy-D-ribose 1-phosphate (R02748, EC 2.4.2.1). Catalysed by purine-nucleoside phosphorylase: punA; purine-nucleoside phosphorylase: deoD.
  Adenosine <=> Adenine. Adenosine + Orthophosphate <=> Adenine + alpha-D-Ribose 1-phosphate (R01561, EC 2.4.2.1). Catalysed by purine-nucleoside phosphorylase: punA; purine-nucleoside phosphorylase: deoD.
  Xanthine => Xanthosine 5'-phosphate. Xanthosine 5'-phosphate + Diphosphate <=> Xanthine + 5-Phospho-alpha-D-ribose 1-diphosphate (R02142, EC 2.4.2.8). Catalysed by hypoxanthine phosphoribosyltransferase: hpt.
  Xanthosine 5'-phosphate => Xanthosine. Xanthosine 5'-phosphate + H2O <=> Xanthosine + Orthophosphate (R02719, EC 3.1.3.5). Catalysed by 5'-nucleotidase: yfkN_2; 5'/3'-nucleotidase: surE; 5'-nucleotidase / UDP-sugar diphosphatase: yfkN_1.
  Xanthosine <=> Xanthine. Xanthosine + Orthophosphate <=> Xanthine + alpha-D-Ribose 1-phosphate (R02297, EC 2.4.2.1). Catalysed by purine-nucleoside phosphorylase: punA; purine-nucleoside phosphorylase: deoD.
  Guanine => GMP. GMP + Diphosphate <=> Guanine + 5-Phospho-alpha-D-ribose 1-diphosphate (R01229, EC 2.4.2.8). Catalysed by hypoxanthine phosphoribosyltransferase: hpt.
  dGTP => dGMP. dGTP + H2O <=> dGMP + Diphosphate (R01855, EC 3.6.1.-). Catalysed by XTP/dITP diphosphohydrolase: KCTC32516_02236.
  dGMP <=> Deoxyguanosine. dGMP + H2O <=> Deoxyguanosine + Orthophosphate (R01968, EC 3.1.3.5). Catalysed by 5'-nucleotidase: yfkN_2; 5'/3'-nucleotidase: surE; 5'-nucleotidase / UDP-sugar diphosphatase: yfkN_1.
  dGMP <=> dGDP. ATP + dGMP <=> ADP + dGDP (R02090, EC 2.7.4.8). Catalysed by guanylate kinase: gmk.
  N6-Succino-2-amino-2'-deoxyadenylate => dZMP. N6-Succino-2-amino-2'-deoxyadenylate <=> dZMP + Fumarate (R12851, EC 4.3.2.2). Catalysed by adenylosuccinate lyase: purB.
  dZMP => dZDP. dZMP + ATP <=> dZDP + ADP (R12852, EC 2.7.4.8). Catalysed by guanylate kinase: gmk.
  dZDP => dZTP. dZDP + ATP <=> dZTP + ADP (R12853, EC 2.7.4.6). Catalysed by nucleoside-diphosphate kinase: ndk.
  Deoxyguanosine <=> Guanine. Deoxyguanosine + Orthophosphate <=> Guanine + 2-Deoxy-D-ribose 1-phosphate (R01969, EC 2.4.2.1). Catalysed by purine-nucleoside phosphorylase: punA; purine-nucleoside phosphorylase: deoD.
  dGTP => Deoxyguanosine. dGTP + H2O <=> Deoxyguanosine + Triphosphate (R01856, EC 3.1.5.1). Catalysed by dGTPase: dgt (KCTC32516_00735).
  GTP => Guanosine 3'-diphosphate 5'-triphosphate. ATP + GTP <=> AMP + Guanosine 3'-diphosphate 5'-triphosphate (R00429, EC 2.7.6.5). Catalysed by GTP diphosphokinase / guanosine-3',5'-bis(diphosphate) 3'-diphosphatase: relA (KCTC32516_01965).
  Guanosine 3'-diphosphate 5'-triphosphate <=> Guanosine 3',5'-bis(diphosphate). Guanosine 3'-diphosphate 5'-triphosphate + H2O <=> Guanosine 3',5'-bis(diphosphate) + Orthophosphate (R03409, EC 3.6.1.11, 3.6.1.40). Catalysed by exopolyphosphatase / guanosine-5'-triphosphate,3'-diphosphate pyrophosphatase: ppx2 (KCTC32516_00086).
  Guanosine 3',5'-bis(diphosphate) <=> GDP. Guanosine 3',5'-bis(diphosphate) + H2O <=> GDP + Diphosphate (R00336, EC 3.1.7.2). Catalysed by GTP diphosphokinase / guanosine-3',5'-bis(diphosphate) 3'-diphosphatase: relA.
  IDP <=> ITP. ATP + IDP <=> ADP + ITP (R00722, EC 2.7.4.6). Catalysed by nucleoside-diphosphate kinase: ndk.
  ITP => IMP. ITP + H2O <=> IMP + Diphosphate (R00720, EC 3.6.1.66). Catalysed by XTP/dITP diphosphohydrolase: KCTC32516_02236.
  alpha-D-Ribose 1-phosphate <=> D-Ribose 5-phosphate (R01057, EC 5.4.2.2). Catalysed by phosphoglucomutase: pgcA (KCTC32516_02372).
  XTP => Xanthosine 5'-phosphate. XTP + H2O <=> Xanthosine 5'-phosphate + Diphosphate (R02720, EC 3.6.1.66). Catalysed by XTP/dITP diphosphohydrolase: KCTC32516_02236.
  dIDP <=> dITP. ATP + dIDP <=> ADP + dITP (R03530, EC 2.7.4.6). Catalysed by nucleoside-diphosphate kinase: ndk.
  dITP => 2'-Deoxyinosine 5'-phosphate. dITP + H2O <=> 2'-Deoxyinosine 5'-phosphate + Diphosphate (R03531, EC 3.6.1.66). Catalysed by XTP/dITP diphosphohydrolase: KCTC32516_02236.
  3'-AMP => Adenosine. 3'-AMP + H2O <=> Adenosine + Orthophosphate (R01562, EC 3.1.3.6). Catalysed by 5'/3'-nucleotidase: surE.
  Guanosine 3'-phosphate => Guanosine. Guanosine 3'-phosphate + H2O <=> Guanosine + Orthophosphate (R02148, EC 3.1.3.6). Catalysed by 5'/3'-nucleotidase: surE.

[Modules complete in this genome]
  De novo purine biosynthesis, PRPP + glutamine => IMP (M00048)
  Adenine ribonucleotide biosynthesis, IMP => ADP,ATP (M00049)
  Guanine ribonucleotide biosynthesis, IMP => GDP,GTP (M00050)
  Deoxyribonucleotide biosynthesis, ADP/GDP/CDP/UDP => dATP/dGTP/dCTP/dUTP (M00053)
  PRPP biosynthesis, ribose-5P => PRPP (M00005)
  Guanine ribonucleotide degradation, GMP => Urate (M00959)
